Myo-inositol degradation into D-glucuronate in Oxyruncus cristatus

Class: Polyol metabolism. Proteins placed by automatic annotation (unreviewed entries).

Sub-pathway: D-glucuronate from myo-inositol
Step 1 of 1: inositol oxygenase (EC 1.13.99.1). Genes: Miox (OXYCRI_R05718, A0A7L0ZWM6)
  myo-inositol + O2 = D-glucuronate + H2O + H(+) [RHEA:23696]
